Pathway: Riboflavin metabolism - Luteimicrobium xylanilyticum
KEGG pathway lxl00740
Organism: Luteimicrobium xylanilyticum (Prokaryotes > Bacteria > Actinomycetota > Luteimicrobium)
Derived from the reference map by orthology, which does not show that the pathway is active here.
Class: Metabolism > Metabolism of cofactors and vitamins

Riboflavin biosynthesis, plants and bacteria, GTP => riboflavin/FMN/FAD (module M00125, partly present)
1) GTP => 2,5-Diamino-6-(5-phospho-D-ribosylamino)pyrimidin-4(3H)-one. GTP + 4 H2O <=> Formate + 2,5-Diamino-6-(5-phospho-D-ribosylamino)pyrimidin-4(3H)-one + 2 Orthophosphate (R00425, EC 3.5.4.25). Catalysed by 3,4-dihydroxy 2-butanone 4-phosphate synthase / GTP cyclohydrolase II: KDY119_01834.
2) 2,5-Diamino-6-(5-phospho-D-ribosylamino)pyrimidin-4(3H)-one => 5-Amino-6-(5'-phosphoribosylamino)uracil. 2,5-Diamino-6-(5-phospho-D-ribosylamino)pyrimidin-4(3H)-one + H2O <=> 5-Amino-6-(5'-phosphoribosylamino)uracil + Ammonia (R03459, EC 3.5.4.26). Catalysed by diaminohydroxyphosphoribosylaminopyrimidine deaminase / 5-amino-6-(5-phosphoribosylamino)uracil reductase: ribD (KDY119_01836).
3) 5-Amino-6-(5'-phosphoribosylamino)uracil => 5-Amino-6-(5'-phospho-D-ribitylamino)uracil. 5-Amino-6-(5'-phospho-D-ribitylamino)uracil + NADP+ <=> 5-Amino-6-(5'-phosphoribosylamino)uracil + NADPH + H+ (R03458, EC 1.1.1.193). Catalysed by diaminohydroxyphosphoribosylaminopyrimidine deaminase / 5-amino-6-(5-phosphoribosylamino)uracil reductase: ribD.
4) 5-Amino-6-(5'-phospho-D-ribitylamino)uracil => 5-Amino-6-(1-D-ribitylamino)uracil. Reaction R07280. No gene is listed for this step.
5) New starting compound: D-Ribulose 5-phosphate => L-3,4-Dihydroxybutan-2-one 4-phosphate. D-Ribulose 5-phosphate <=> L-3,4-Dihydroxybutan-2-one 4-phosphate + Formate (R07281, EC 4.1.99.12). Catalysed by 3,4-dihydroxy 2-butanone 4-phosphate synthase / GTP cyclohydrolase II: KDY119_01834.
6) 5-Amino-6-(1-D-ribitylamino)uracil + L-3,4-Dihydroxybutan-2-one 4-phosphate => 6,7-Dimethyl-8-(D-ribityl)lumazine. 5-Amino-6-(1-D-ribitylamino)uracil + L-3,4-Dihydroxybutan-2-one 4-phosphate <=> 6,7-Dimethyl-8-(D-ribityl)lumazine + 2 H2O + Orthophosphate (R04457, EC 2.5.1.78). Catalysed by 6,7-dimethyl-8-ribityllumazine synthase: ribH (KDY119_01833).
7) 6,7-Dimethyl-8-(D-ribityl)lumazine => Riboflavin. 2 6,7-Dimethyl-8-(D-ribityl)lumazine <=> Riboflavin + 5-Amino-6-(1-D-ribitylamino)uracil (R00066, EC 2.5.1.9). Catalysed by riboflavin synthase: ribE (KDY119_01835).
8) Riboflavin => FMN. ATP + Riboflavin <=> ADP + FMN (R00549, EC 2.7.1.26). Catalysed by riboflavin kinase / FMN adenylyltransferase: ribF (KDY119_01431).
9) FMN => FAD. ATP + FMN <=> Diphosphate + FAD (R00161, EC 2.7.7.2). Catalysed by riboflavin kinase / FMN adenylyltransferase: ribF.

Further reactions
FMN => Reduced FMN. Reduced FMN + NADP+ <=> FMN + NADPH + H+ (R05706, EC 1.5.1.38). Catalysed by FMN reductase: ssuE (KDY119_01780), KDY119_03155.
